Alanine and Aspartate Metabolism in Chitinimonas taiwanensis DSM 18899
Subsystem of EMBL GEMs Chitinimonas taiwanensis DSM 18899, a genome-scale metabolic model of Chitinimonas taiwanensis DSM 18899. It holds 9 reactions and 18 genes.
The model file names no subsystems; reactions are grouped by the subsystem or pathway that their identifiers have in BiGG, VMH, KEGG or MetaCyc, so a group may be only a fragment of its pathway.

1. Alanine racemase, EC 5.1.1.1
   L-Alanine <-> D-Alanine  (cytosol)
   Genes: WP_072429093.1

2. D-Amino acid dehydrogenase, EC 1.4.99.1
   D-Alanine + Flavin adenine dinucleotide oxidized + H2O -> Flavin adenine dinucleotide reduced + Ammonium + Pyruvate  (cytosol)
   Genes: WP_072427275.1 or WP_072429094.1

3. L-alanine transaminase, EC 2.6.1.2
   2-Oxoglutarate + L-Alanine <-> L-Glutamate + Pyruvate  (cytosol)
   Genes: WP_072428603.1 or WP_084658783.1

4. Aspartate transaminase, EC 2.6.1.1
   2-Oxoglutarate + L-Aspartate <-> L-Glutamate + Oxaloacetate  (cytosol)
   Genes: WP_072426902.1 or WP_072427171.1 or WP_072427339.1 or WP_072427548.1 or WP_072428526.1 or WP_072428603.1 or WP_072429384.1 or WP_072429801.1

5. Aspartate semialdehyde dehydrogenase  irreversible, EC 1.2.1.11
   4-Phospho-L-aspartate + H+ + Nicotinamide adenine dinucleotide phosphate - reduced -> L-Aspartate 4-semialdehyde + Nicotinamide adenine dinucleotide phosphate + Phosphate  (cytosol)
   Genes: WP_072429032.1

6. L-asparaginase, EC 3.5.1.38
   L-Asparagine + H2O -> L-Aspartate + Ammonium  (periplasm)
   Genes: WP_072429051.1

7. L-asparaginase, EC 3.5.1.38
   L-Asparagine + H2O -> L-Aspartate + Ammonium  (cytosol)
   Genes: WP_072429037.1 or WP_072429051.1

8. Asparagine synthase (glutamine-hydrolysing), EC 6.3.5.4
   L-Aspartate + ATP + L-Glutamine + H2O -> AMP + L-Asparagine + L-Glutamate + H+ + Diphosphate  (cytosol)
   Genes: WP_072426977.1 or WP_072426978.1

9. L-aspartate oxidase, EC 1.4.3.2
   L-Aspartate + H2O + O2 -> Hydrogen peroxide + Ammonium + Oxaloacetate  (cytosol)
   Genes: WP_072427194.1

Genes: WP_072429093.1, WP_072428603.1, WP_084658783.1, WP_072429032.1, WP_072429037.1, WP_072429051.1, WP_072426977.1, WP_072426978.1, WP_072427194.1, WP_072426902.1, WP_072427171.1, WP_072427339.1, WP_072427548.1, WP_072428526.1, WP_072429384.1, WP_072429801.1, WP_072427275.1, WP_072429094.1